Translation factors in Koleobacter methoxysyntrophicus NRmbB1

Genome GCF_017301615.1 (Clostridia); 11 of 21 orthologous groups present.

- TufA, Translation elongation factor EF-Tu, a GTPase (COG0050): H0A61_RS06550 (WP_206709159.1, 400 aa)
- Pth, Peptidyl-tRNA hydrolase (COG0193; EC 3.1.1.29): H0A61_RS04210 (WP_206708727.1, 185 aa)
- PrfA, Protein chain release factor RF1 (COG0216): H0A61_RS03790 (WP_206708648.1, 355 aa)
- Efp, Translation elongation factor P (EF-P)/translation initiation factor 5A (eIF-5A) (COG0231): H0A61_RS12140 (WP_206707358.1, 185 aa)
- Tsf, Translation elongation factor EF-Ts (COG0264): H0A61_RS11490 (WP_206707250.1, 201 aa)
- InfC, Translation initiation factor IF-3 (COG0290): H0A61_RS11670 (WP_277817211.1, 167 aa)
- InfA, Translation initiation factor IF-1 (COG0361): H0A61_RS06755 (WP_206709186.1, 72 aa)
- FusA, Translation elongation factor EF-G, a GTPase (COG0480): H0A61_RS03240 (WP_241754941.1, 693 aa), H0A61_RS06615 (WP_206709158.1, 688 aa)
- InfB, Translation initiation factor IF-2, a GTPase (COG0532): H0A61_RS11575 (WP_206707267.1, 676 aa)
- PrfB, Protein chain release factor PrfB (COG1186): H0A61_RS13935 (WP_241755018.1, 346 aa)
- SelB, Selenocysteine-specific translation elongation factor SelB (COG3276): H0A61_RS13265 (WP_206707565.1, 631 aa)
Not found in this genome: SUI1 (COG0023), SUI2 (COG1093), GCD2 (COG1184), eRF1 (COG1503), GCD7 (COG1601), TIF6 (COG1976), EFB1 (COG2092), PrfC (COG4108), TEF1 (COG5256), GCD11 (COG5257)
